S-adenosyl-L-methionine biosynthesis in Rhizoctonia solani 123E

Class: Amino-acid biosynthesis. Proteins placed by automatic annotation (unreviewed entries).

Sub-pathway: S-adenosyl-L-methionine from L-methionine
Step 1 of 1: methionine adenosyltransferase (EC 2.5.1.6). Genes: V565_016790 (A0A074SX47)
  L-methionine + ATP + H2O = S-adenosyl-L-methionine + phosphate + diphosphate [RHEA:21080]

Not placed at a step:
Other members. Genes: V565_019600 (A0A074S9K6)
